Organism: Homo sapiens

Components:
1. FBXW4 (F-box/WD repeat-containing protein 4, UniProt P57775)
2. VBP1 (Prefoldin subunit 3, UniProt P61758)
3. PFDN5 (Prefoldin subunit 5, UniProt Q99471)
4. WSB2 (WD repeat and SOCS box-containing protein 2, UniProt Q9NYS7)
5. PFDN2 (Prefoldin subunit 2, UniProt Q9UHV9)

hu.MAP: huMAP3_09036.1
Evidence: machine learning method evidence used in automatic assertion (ECO:0008004)

Complex: Predicted complex FBXW4-PFDN2-PFDN5-VBP1 and others
Complex Portal accession: CPX-21863